9925 (GEMsforTrophicLevels): O-glycan metabolism
Organism: Capra hircus
19 reactions and 32 genes.

1. HMR 7197 (HMR_7197)
   [protein] + serine → [protein]-L-serine + H2O  (cytosol)

2. HMR_7436, EC 2.4.1.41
   [protein]-L-serine + UDP-N-acetyl-D-galactosamine → H+ + Tn-antigen + UDP  (Golgi apparatus)
   Genes: GALNT5 or GALNT9 or GALNT7 or GALNTL6 or GALNT2 or GALNT14 or GALNT18 or GALNT15 or GALNT12 or GALNT8 or GALNT10 or GALNT6 or GALNT1 or GALNTL5 or GALNT13 or GALNT3 or GALNT16 or GALNT17 or GALNT11

3. HMR_7174, EC 2.4.1.147
   Tn-antigen + UDP-N-acetylglucosamine → core 3 + H+ + UDP  (Golgi apparatus)
   Genes: B3GNT6

4. HMR_7175, EC 2.4.1.148
   core 3 + UDP-N-acetylglucosamine → core 4 + H+ + UDP  (Golgi apparatus)
   Genes: B3GNT6 or GCNT3

5. Beta-1, 3-Galactosyl-O-Glycosyl-Glycoprotein Beta-1, 6-N-Acetylglucosaminyltransferase (HMR_7180), EC 2.4.1.102
   Tn-antigen + UDP-N-acetylglucosamine → G00031 + H+ + UDP  (Golgi apparatus)
   Genes: GCNT4 or GCNT3 or GCNT1

6. HMR 7181 (HMR_7181), EC 2.4.1.-
   G00031 + UDP-galactose → G00032 + H+ + UDP  (Golgi apparatus)
   Genes: B4GALT5

7. HMR_7183, EC 2.4.99.3
   CMP-N-acetylneuraminate + Tn-antigen → CMP + H+ + sialyl-Tn antigen  (Golgi apparatus)
   Genes: ST6GALNAC1

8. HMR_7438, EC 2.4.1.122
   Tn-antigen + UDP-galactose → H+ + T-antigen + UDP  (Golgi apparatus)
   Genes: C1GALT1C1 or LOC102178896 or C1GALT1

9. HMR_7171, EC 2.4.99.4
   CMP-N-acetylneuraminate + T-antigen → CMP + H+ + sialyl-T antigen  (Golgi apparatus)
   Genes: ST3GAL4 or ST3GAL1 or ST3GAL2

10. HMR_7172, EC 2.4.99.3
   CMP-N-acetylneuraminate + sialyl-T antigen → CMP + disialyl-T antigen + H+  (Golgi apparatus)
   Genes: ST6GALNAC1

11. HMR_7440, EC 2.4.1.102
   T-antigen + UDP-N-acetylglucosamine → core 2 + H+ + UDP  (Golgi apparatus)
   Genes: GCNT4 or GCNT3 or GCNT1

12. HMR_8255, EC 2.4.1.-
   core 2 + UDP-N-acetylglucosamine → glcnac-alpha-1,4-core 2 + H+ + UDP  (Golgi apparatus)
   Genes: A4GNT

13. HMR_8254, EC 2.4.1.-
   T-antigen + UDP-N-acetylglucosamine → glcnac-alpha-1,4-core 1 + H+ + UDP  (Golgi apparatus)
   Genes: A4GNT

14. HMR_8256
   Tn-antigen + UDP-N-acetyl-D-galactosamine → core 5 + H+ + UDP  (Golgi apparatus)

15. HMR_8257
   Tn-antigen + UDP-N-acetylglucosamine → core 6 + H+ + UDP  (Golgi apparatus)
   Genes: GCNT1

16. HMR_8258
   core 6 + UDP-galactose → F1alpha + H+ + UDP  (Golgi apparatus)

17. HMR_8260
   Tn-antigen + UDP-N-acetyl-D-galactosamine → core 7 + H+ + UDP  (Golgi apparatus)

18. HMR_8261
   Tn-antigen + UDP-galactose → core 8 + H+ + UDP  (Golgi apparatus)

19. Galnac Transferase, Golgi Apparatus (GALNTg), EC 2.4.1.41
   UDP-N-acetyl-D-galactosamine + Protein-Linked Serine Or Threonine Residue (O-Glycosylation Site) → H+ + Tn-antigen + UDP  (Golgi apparatus)
   Genes: GALNT5 or GALNT9 or GALNT7 or GALNT2 or GALNT14 or GALNT15 or GALNT12 or GALNT8 or GALNT10 or GALNT6 or GALNT1 or GALNT13 or GALNT3 or GALNT11
   Evidence: PMID 10767557, 12417297, 12507512, 12634319, 15147861, 9765313